A KEGG organism pathway
Organism: Kaustia mangrovi (Prokaryotes > Bacteria > Alphaproteobacteria > Kaustia)
Genes are placed on KEGG's reference pathway by orthology. The organism may not use every step.

Reactions
1,3,4,6-Tetrachloro-1,4-cyclohexadiene => 2,4,5-Trichloro-2,5-cyclohexadiene-1-ol. 1,3,4,6-Tetrachloro-1,4-cyclohexadiene + H2O <=> 2,4,5-Trichloro-2,5-cyclohexadiene-1-ol + Hydrochloric acid (R05369, EC 3.8.1.5). Catalysed by haloalkane dehalogenase: HW532_06100.
2,4,5-Trichloro-2,5-cyclohexadiene-1-ol => 2,5-Dichloro-2,5-cyclohexadiene-1,4-diol. 2,4,5-Trichloro-2,5-cyclohexadiene-1-ol + H2O <=> 2,5-Dichloro-2,5-cyclohexadiene-1,4-diol + Hydrochloric acid (R05370, EC 3.8.1.5). Catalysed by haloalkane dehalogenase: HW532_06100.
Chloroacetic acid => Glycolate. Chloroacetic acid + H2O <=> Glycolate + Hydrochloric acid (R05287, EC 3.8.1.2, 3.8.1.3). Catalysed by 2-haloacid dehalogenase: HW532_01605, HW532_03205, HW532_05655; haloacetate dehalogenase: HW532_20425.
4-Chlorocatechol => 5-Chloro-2-hydroxymuconic semialdehyde. 4-Chlorocatechol + Oxygen <=> 5-Chloro-2-hydroxymuconic semialdehyde (R05406, EC 1.13.11.2). Catalysed by catechol 2,3-dioxygenase: HW532_17575.
beta-1,2,3,4,5,6-Hexachlorocyclohexane => beta-2,3,4,5,6-Pentachlorocyclohexanol. beta-1,2,3,4,5,6-Hexachlorocyclohexane + H2O <=> beta-2,3,4,5,6-Pentachlorocyclohexanol + Hydrochloric acid (R07669, EC 3.8.1.5). Catalysed by haloalkane dehalogenase: HW532_06100.
beta-2,3,4,5,6-Pentachlorocyclohexanol => beta-2,3,5,6-Tetrachloro-1,4-cyclohexanediol. beta-2,3,4,5,6-Pentachlorocyclohexanol + H2O <=> beta-2,3,5,6-Tetrachloro-1,4-cyclohexanediol + Hydrochloric acid (R07670, EC 3.8.1.5). Catalysed by haloalkane dehalogenase: HW532_06100.

Name of this pathway: Chlorocyclohexane and chlorobenzene degradation - Kaustia mangrovi
KEGG pathway kmn00361
Class: Metabolism > Xenobiotics biodegradation and metabolism
